Pathway: Tryptophan metabolism - Kosmotoga pacifica
KEGG pathway kpf00380
Organism: Kosmotoga pacifica (Prokaryotes > Bacteria > Thermotogota > Kosmotoga)
Derived from the reference map by orthology, which does not show that the pathway is active here.
Class: Metabolism > Amino acid metabolism

## Reactions
(Indol-3-yl)acetamide => Indole-3-acetate. (Indol-3-yl)acetamide + H2O <=> Indole-3-acetate + Ammonia (R03096, EC 3.5.1.4). Catalysed by amidase: IX53_02295.
2-Oxoadipate => Glutaryl-CoA. 2-Oxoadipate + CoA + NAD+ <=> Glutaryl-CoA + CO2 + NADH + H+ (R01933, EC 1.2.1.-). Catalysed by dihydrolipoyl dehydrogenase: IX53_03775.
Acetoacetyl-CoA => Acetyl-CoA. 2 Acetyl-CoA <=> CoA + Acetoacetyl-CoA (R00238, EC 2.3.1.9). Catalysed by acetyl-CoA C-acetyltransferase: IX53_00845.
